Pathway: Glyoxylate and dicarboxylate metabolism - Tyto alba (Barn owl)
KEGG pathway tala00630
Organism: Tyto alba (Barn owl) (Eukaryotes > Animals > Birds > Strigiformes)
Genes are placed on KEGG's reference pathway by orthology. The organism may not use every step.
Class: Metabolism > Carbohydrate metabolism

Propanoyl-CoA metabolism, propanoyl-CoA => succinyl-CoA (module M00741, complete in this genome)
1. Propanoyl-CoA => (S)-Methylmalonyl-CoA. ATP + Propanoyl-CoA + HCO3- <=> ADP + Orthophosphate + (S)-Methylmalonyl-CoA (R01859, EC 6.4.1.3). Catalysed by propionyl-CoA carboxylase alpha subunit: PCCA (104358572); propionyl-CoA carboxylase beta subunit: PCCB (104363945).
2. (S)-Methylmalonyl-CoA => (R)-Methylmalonyl-CoA. (R)-Methylmalonyl-CoA <=> (S)-Methylmalonyl-CoA (R02765, EC 5.1.99.1). Catalysed by methylmalonyl-CoA/ethylmalonyl-CoA epimerase: MCEE (104356706).
3. (R)-Methylmalonyl-CoA <=> Succinyl-CoA (R00833, EC 5.4.99.2). Catalysed by methylmalonyl-CoA mutase: MMUT (104356222).

Photorespiration (module M00532, partly present)
1. D-Ribulose 1,5-bisphosphate => 2-Phosphoglycolate + 3-Phospho-D-glycerate. Reaction R03140. No gene is listed for this step.
2. 2-Phosphoglycolate => Glycolate. 2-Phosphoglycolate + H2O <=> Glycolate + Orthophosphate (R01334, EC 3.1.3.18). Catalysed by phosphoglycolate phosphatase: PGP (116961358).
3. Glycolate + Oxygen <=> Glyoxylate + Hydrogen peroxide (R00475, EC 1.1.3.15). Catalysed by (S)-2-hydroxy-acid oxidase: HAO1 (104357299), HAO2 (104364774).
4. Hydrogen peroxide => Oxygen. 2 Hydrogen peroxide <=> Oxygen + 2 H2O (R00009, EC 1.11.1.6). Catalysed by catalase: CAT (104363211).
5. From the product of step 3: Glyoxylate + L-Glutamate => 2-Oxoglutarate + Glycine. Glycine + 2-Oxoglutarate <=> Glyoxylate + L-Glutamate (R00372, EC 2.6.1.44). Catalysed by alanine-glyoxylate transaminase / (R)-3-amino-2-methylpropionate-pyruvate transaminase: AGXT2 (104358771); alanine-glyoxylate transaminase / serine-glyoxylate transaminase / serine-pyruvate transaminase: AGXT (104359504).
* Alternative to step 5: Glyoxylate => Glycine. L-Alanine + Glyoxylate <=> Pyruvate + Glycine (R00369, EC 2.6.1.44). Catalysed by alanine-glyoxylate transaminase / (R)-3-amino-2-methylpropionate-pyruvate transaminase: AGXT2; alanine-glyoxylate transaminase / serine-glyoxylate transaminase / serine-pyruvate transaminase: AGXT.
6. Glycine => L-Serine. 5,10-Methylenetetrahydrofolate + Glycine + H2O <=> Tetrahydrofolate + L-Serine (R00945, EC 2.1.2.1). Catalysed by glycine hydroxymethyltransferase: SHMT1 (104365917), SHMT2 (116962812).
7. L-Serine + Glyoxylate <=> Hydroxypyruvate + Glycine (R00588, EC 2.6.1.45). Catalysed by alanine-glyoxylate transaminase / serine-glyoxylate transaminase / serine-pyruvate transaminase: AGXT.
8. Hydroxypyruvate => D-Glycerate. D-Glycerate + NAD+ <=> Hydroxypyruvate + NADH + H+ (R01388, EC 1.1.1.81). Catalysed by glyoxylate/hydroxypyruvate reductase: GRHPR (116965342). Alternatively: D-Glycerate + NADP+ <=> Hydroxypyruvate + NADPH + H+ (R01392, EC 1.1.1.79, 1.1.1.81). Catalysed by glyoxylate/hydroxypyruvate reductase: GRHPR.
9. D-Glycerate => 3-Phospho-D-glycerate. Reaction R01514. No gene is listed for this step.
10. From the product of step 7: Glycine => Ammonia. Glycine + Tetrahydrofolate + NAD+ <=> 5,10-Methylenetetrahydrofolate + Ammonia + CO2 + NADH + H+ (R01221, EC 1.4.1.27). Catalysed by glycine cleavage system P protein (glycine dehydrogenase): GLDC (104360887); dihydrolipoyl dehydrogenase: DLD (104364932); glycine cleavage system T protein (aminomethyltransferase): AMT (116965454); glycine cleavage system H protein: GCSH (104365529).

Glyoxylate cycle (module M00012, partly present)
1. Acetyl-CoA + Oxaloacetate <=> Citrate. Citrate + CoA <=> Acetyl-CoA + H2O + Oxaloacetate (R00351, EC 2.3.3.1). Catalysed by citrate synthase: CS (116963077).
2. Citrate <=> cis-Aconitate. Citrate <=> cis-Aconitate + H2O (R01325, EC 4.2.1.3). Catalysed by aconitate hydratase: ACO2 (104363122), ACO1 (104363444).
3. cis-Aconitate <=> Isocitrate. Isocitrate <=> cis-Aconitate + H2O (R01900, EC 4.2.1.3). Catalysed by aconitate hydratase: ACO2, ACO1.
4. Isocitrate => Glyoxylate. Reaction R00479. No gene is listed for this step.
5. Acetyl-CoA + Glyoxylate => (S)-Malate. Reaction R00472 or R00473 then R10612. No gene is listed for this step.
6. (S)-Malate <=> Oxaloacetate. (S)-Malate + NAD+ <=> Oxaloacetate + NADH + H+ (R00342, EC 1.1.1.37). Catalysed by malate dehydrogenase: MDH1 (104360336); malate dehydrogenase: MDH2 (104359845).

Further reactions
* Acetyl-CoA => Acetoacetyl-CoA. 2 Acetyl-CoA <=> CoA + Acetoacetyl-CoA (R00238, EC 2.3.1.9). Catalysed by acetyl-CoA C-acetyltransferase: ACAT2 (104356014), ACAT1 (104356949).
* (2S)-Ethylmalonyl-CoA <=> (2R)-Ethylmalonyl-CoA (R09979, EC 5.1.99.1). Catalysed by methylmalonyl-CoA/ethylmalonyl-CoA epimerase: MCEE.
* Glycolate <=> Glyoxylate. Glycolate + NADP+ <=> Glyoxylate + NADPH + H+ (R00465, EC 1.1.1.79). Catalysed by glyoxylate/hydroxypyruvate reductase: GRHPR.
* L-Glutamate => L-Glutamine. ATP + L-Glutamate + Ammonia <=> ADP + Orthophosphate + L-Glutamine (R00253, EC 6.3.1.2). Catalysed by glutamine synthetase: GLUL (104362547), 116963438.
* Hydroxypyruvate <=> 2-Hydroxy-3-oxopropanoate (R01394, EC 5.3.1.22). Catalysed by hydroxypyruvate isomerase: HYI (104365268).
* D-Glycerate => 2-Phospho-D-glycerate. D-Glycerate + ATP <=> 2-Phospho-D-glycerate + ADP (R08572, EC 2.7.1.165). Catalysed by glycerate 2-kinase: GLYCTK (104361237).
* Acetate => Acetyl-CoA. ATP + Acetate + CoA <=> AMP + Diphosphate + Acetyl-CoA (R00235, EC 6.2.1.1). Catalysed by acetyl-CoA synthetase: ACSS1 (104359352), ACSS2 (104368406).
* 4-Hydroxy-2-oxoglutarate <=> Pyruvate + Glyoxylate (R00470, EC 4.1.3.16). Catalysed by 4-hydroxy-2-oxoglutarate aldolase: HOGA1 (116962067).
* N-Formylderivatives => Formate. L-Formylkynurenine + H2O <=> Formate + L-Kynurenine (R01959, EC 3.5.1.9). Catalysed by arylformamidase: AFMID (116961720).

Modules complete in this genome
* Propanoyl-CoA metabolism, propanoyl-CoA => succinyl-CoA (M00741)
* Glycine cleavage system (M00621)
